Organism: Heliomicrobium undosum. Proteins placed by automatic annotation (unreviewed entries).

Sub-pathway: UDP from UMP (UMPK route)
Step 1 of 1: UMP kinase (EC 2.7.4.22). Genes: pyrH (GTO91_12660, A0A845L699)
  UMP + ATP = UDP + ADP [RHEA:24400]

Sub-pathway: CTP from UDP
Step 2 of 2: CTP synthase (glutamine hydrolyzing) (EC 6.3.4.2). Genes: pyrG (GTO91_13560, A0A845L7Y3)
  UTP + L-glutamine + ATP + H2O = CTP + L-glutamate + ADP + phosphate + 2 H(+) [RHEA:26426]
  UTP + NH4(+) + ATP = CTP + ADP + phosphate + 2 H(+) [RHEA:16597]
  L-glutamine + H2O = L-glutamate + NH4(+) [RHEA:15889]

Pathway: CTP biosynthesis via de novo pathway (pyrimidine metabolism) in Heliomicrobium undosum.
